Heme A biosynthesis in Patiriisocius marinus

Class: Porphyrin-containing compound metabolism. Proteins placed by automatic annotation (unreviewed entries).

Sub-pathway: heme A from heme O
Step 1 of 1: heme a synthase (EC 1.17.99.9). Genes: ctaA (ULMA_10160, A0A5J4IZ35)
  Fe(II)-heme o + 2 A + H2O = Fe(II)-heme a + 2 AH2 [RHEA:63388]
